Thiamine metabolism - Mycobacterium hainanense
KEGG pathway mhaf00730
Organism: Mycobacterium hainanense (Prokaryotes > Bacteria > Actinomycetota > Mycobacterium)
The steps and any description are KEGG's general ones. This genome's genes are matched to them by orthology.
Only part of this genome's gene assignments is listed here.
Class: Metabolism > Metabolism of cofactors and vitamins

## Reactions
  Aminoimidazole ribotide => 4-Amino-2-methyl-5-(phosphooxymethyl)pyrimidine. Aminoimidazole ribotide + S-Adenosyl-L-methionine <=> 4-Amino-2-methyl-5-(phosphooxymethyl)pyrimidine + 5'-Deoxyadenosine + L-Methionine + Formate + CO (R03472, EC 4.1.99.17). Catalysed by phosphomethylpyrimidine synthase: thiC (ACEL92_24285).
  4-Amino-5-hydroxymethyl-2-methylpyrimidine diphosphate + 2-(2-Carboxy-4-methylthiazol-5-yl)ethyl phosphate => Thiamin monophosphate. 4-Amino-5-hydroxymethyl-2-methylpyrimidine diphosphate + 2-(2-Carboxy-4-methylthiazol-5-yl)ethyl phosphate <=> Thiamin monophosphate + Diphosphate + CO2 (R10712, EC 2.5.1.3). Catalysed by thiamine-phosphate pyrophosphorylase: thiE (ACEL92_24375).
  Glycine => Iminoglycine. Glycine + Oxygen <=> Iminoglycine + Hydrogen peroxide (R07463, EC 1.4.3.19). Catalysed by glycine oxidase: thiO (ACEL92_24370).
  Thiamin monophosphate => Thiamine. Thiamin monophosphate + H2O <=> Thiamine + Orthophosphate (R02135, EC 3.1.3.100). Catalysed by ribosome biogenesis GTPase / thiamine phosphate phosphatase: rsgA (ACEL92_21225).
  4-Amino-5-hydroxymethyl-2-methylpyrimidine diphosphate + 4-Methyl-5-(2-phosphooxyethyl)thiazole => Thiamin monophosphate. 4-Amino-5-hydroxymethyl-2-methylpyrimidine diphosphate + 4-Methyl-5-(2-phosphooxyethyl)thiazole <=> Diphosphate + Thiamin monophosphate (R03223, EC 2.5.1.3). Catalysed by thiamine-phosphate pyrophosphorylase: thiE.
  Thiamin diphosphate => Thiamin monophosphate. Thiamin diphosphate + H2O <=> Thiamin monophosphate + Orthophosphate (R00615, EC 3.6.1.-). Catalysed by ribosome biogenesis GTPase / thiamine phosphate phosphatase: rsgA.
